icosapentaenoate biosynthesis III (8-desaturase, mammals) in Minicystis rosea
Subsystem of Minicystis-rosea (paromita98/RECONSTRUCTION-OF-GENOME-SCALE-METABOLIC-MODEL), a genome-scale metabolic model of Minicystis rosea. It holds 33 reactions and 2 genes.

reaction | equation | compartment | EC | gene rule | PMID
Butanoate:CoA ligase (AMP-forming) | ATP + CoA + Butyrate → H+ + AMP + PPi + Butyryl-CoA | cytosol | 6.2.1.3 | NZ_CP016211_1_3178765_3177107 or NZ_CP016211_1_8035428_8036978 | -
Palmitate:CoA ligase (AMP-forming) | ATP + CoA + Palmitate → H+ + AMP + PPi + Palmitoyl-CoA | cytosol | 6.2.1.3 | NZ_CP016211_1_3178765_3177107 or NZ_CP016211_1_8035428_8036978 | -
FACOAL140(ISO) | ATP + CoA + fa1 → AMP + PPi + fa1coa | cytosol | 6.2.1.3 | NZ_CP016211_1_3178765_3177107 or NZ_CP016211_1_8035428_8036978 | -
FACOAL150(anteiso) | ATP + CoA + fa4 → AMP + PPi + fa4coa | cytosol | 6.2.1.3 | NZ_CP016211_1_3178765_3177107 or NZ_CP016211_1_8035428_8036978 | -
FACOAL150(ISO) | ATP + CoA + fa3 → AMP + PPi + fa3coa | cytosol | 6.2.1.3 | NZ_CP016211_1_3178765_3177107 or NZ_CP016211_1_8035428_8036978 | -
FACOAL160(ISO) | ATP + CoA + fa6 → AMP + PPi + fa6coa | cytosol | 6.2.1.3 | NZ_CP016211_1_3178765_3177107 or NZ_CP016211_1_8035428_8036978 | -
FACOAL170(anteiso) | ATP + CoA + fa12 → AMP + PPi + fa12coa | cytosol | 6.2.1.3 | NZ_CP016211_1_3178765_3177107 or NZ_CP016211_1_8035428_8036978 | -
FACOAL170(ISO) | ATP + CoA + fa11 → AMP + PPi + fa11coa | cytosol | 6.2.1.3 | NZ_CP016211_1_3178765_3177107 or NZ_CP016211_1_8035428_8036978 | -
acyl-coenzyme A ligase | ATP + CoA + Myristic acid → H+ + AMP + PPi + Myristoyl-CoA | cytosol | 6.2.1.3 | NZ_CP016211_1_3178765_3177107 or NZ_CP016211_1_8035428_8036978 | -
fatty-acid-CoA ligase (decanoate transport via vectoral Co-A coupling) | ATP [cytosol] + CoA [cytosol] + H+ [extracellular space] + Decanoate [extracellular space] → 2 H+ [cytosol] + AMP [cytosol] + PPi [cytosol] + Decanoyl-CoA [cytosol] | several | 6.2.1.3 | NZ_CP016211_1_3178765_3177107 or NZ_CP016211_1_8035428_8036978 | -
fatty-acid-CoA ligase (dodecanoate transport via vectoral Co-A coupling) | ATP [cytosol] + CoA [cytosol] + H+ [extracellular space] + ddca [extracellular space] → 2 H+ [cytosol] + AMP [cytosol] + PPi [cytosol] + Lauroyl-CoA [cytosol] | several | 6.2.1.3 | NZ_CP016211_1_3178765_3177107 or NZ_CP016211_1_8035428_8036978 | -
fatty-acid-CoA ligase (tetradecanoate transport via vectoral Co-A coupling) | ATP [cytosol] + CoA [cytosol] + H+ [extracellular space] + Myristic acid [extracellular space] → 2 H+ [cytosol] + AMP [cytosol] + PPi [cytosol] + Myristoyl-CoA [cytosol] | several | 6.2.1.3 | NZ_CP016211_1_3178765_3177107 or NZ_CP016211_1_8035428_8036978 | -
fatty-acid-CoA ligase (tetradecenoate transport via vectoral Co-A coupling) | ATP [cytosol] + CoA [cytosol] + H+ [extracellular space] + tetradecenoate [extracellular space] → H+ [cytosol] + AMP [cytosol] + PPi [cytosol] + Tetradecenoyl-CoA [cytosol] | several | 6.2.1.3 | NZ_CP016211_1_3178765_3177107 or NZ_CP016211_1_8035428_8036978 | -
fatty-acid-CoA ligase (hexadecanoate transport via vectoral Co-A coupling) | ATP [cytosol] + CoA [cytosol] + H+ [extracellular space] + Palmitate [extracellular space] → 2 H+ [cytosol] + AMP [cytosol] + PPi [cytosol] + Palmitoyl-CoA [cytosol] | several | 6.2.1.3 | NZ_CP016211_1_3178765_3177107 or NZ_CP016211_1_8035428_8036978 | -
fatty-acid-CoA ligase (hexadecenoate transport via vectoral Co-A coupling) | ATP [cytosol] + CoA [cytosol] + H+ [extracellular space] + hexadecenoate [extracellular space] → H+ [cytosol] + AMP [cytosol] + PPi [cytosol] + Hexadecenoyl-CoA [cytosol] | several | 6.2.1.3 | NZ_CP016211_1_3178765_3177107 or NZ_CP016211_1_8035428_8036978 | -
fatty-acid-CoA ligase (octadecanoate transport via vectoral Co-A coupling) | ATP [cytosol] + CoA [cytosol] + H+ [extracellular space] + ocdca [extracellular space] → 2 H+ [cytosol] + AMP [cytosol] + PPi [cytosol] + strcoa [cytosol] | several | 6.2.1.3 | NZ_CP016211_1_3178765_3177107 or NZ_CP016211_1_8035428_8036978 | -
fatty-acid-CoA ligase (octadecenoate transport via vectoral Co-A coupling) | ATP [cytosol] + CoA [cytosol] + H+ [extracellular space] + octadecenoate [extracellular space] → H+ [cytosol] + AMP [cytosol] + PPi [cytosol] + Octadecenoyl-CoA [cytosol] | several | 6.2.1.3 | NZ_CP016211_1_3178765_3177107 or NZ_CP016211_1_8035428_8036978 | -
fatty-acid-CoA ligase (hexanoate transport via vectoral Co-A coupling) | ATP [cytosol] + CoA [cytosol] + H+ [extracellular space] + Hexanoate [extracellular space] → 2 H+ [cytosol] + AMP [cytosol] + PPi [cytosol] + Hexanoyl-CoA [cytosol] | several | 6.2.1.3 | NZ_CP016211_1_3178765_3177107 or NZ_CP016211_1_8035428_8036978 | -
fatty-acid-CoA ligase (octanoate transport via vectoral Co-A coupling) | ATP [cytosol] + CoA [cytosol] + H+ [extracellular space] + octanoate [extracellular space] → 2 H+ [cytosol] + AMP [cytosol] + PPi [cytosol] + Octanoyl-CoA [cytosol] | several | 6.2.1.3 | NZ_CP016211_1_3178765_3177107 or NZ_CP016211_1_8035428_8036978 | -
octanoyl-CoA ligase | ATP + CoA + octanoate → H+ + AMP + PPi + Octanoyl-CoA | cytosol | 6.2.1.3 | NZ_CP016211_1_3178765_3177107 or NZ_CP016211_1_8035428_8036978 | -
fatty-acid--CoA ligase (octadecynoate) | ATP + CoA + octadecynoate → AMP + PPi + Octadecynoyl-CoA | cytosol | 6.2.1.3 | NZ_CP016211_1_3178765_3177107 or NZ_CP016211_1_8035428_8036978 | -
acyl-coenzyme A ligase | ATP + CoA + ocdca → H+ + AMP + PPi + strcoa | cytosol | 6.2.1.3 | NZ_CP016211_1_3178765_3177107 or NZ_CP016211_1_8035428_8036978 | -
acyl-coenzyme A ligase | ATP + CoA + ddca → H+ + AMP + PPi + Lauroyl-CoA | cytosol | 6.2.1.3 | NZ_CP016211_1_3178765_3177107 or NZ_CP016211_1_8035428_8036978 | -
fatty-acid--CoA ligase (decanoate), peroxisomal | ATP + CoA + Decanoate → H+ + AMP + PPi + Decanoyl-CoA | cytosol | 6.2.1.3 | NZ_CP016211_1_3178765_3177107 or NZ_CP016211_1_8035428_8036978 | -
fatty-acid--CoA ligase (Iso-C16:1) | ATP + CoA + Fatty acid (Iso-C16:1) ⇌ H+ + AMP + PPi + Iso-C16:1 CoA | cytosol | 6.2.1.3 | NZ_CP016211_1_3178765_3177107 or NZ_CP016211_1_8035428_8036978 | -
fatty-acid--CoA ligase (anteiso-C17:1) | ATP + CoA + Fatty acid (Anteiso-C17:1) ⇌ H+ + AMP + PPi + Anteiso-C17:1 CoA | cytosol | 6.2.1.3 | NZ_CP016211_1_3178765_3177107 or NZ_CP016211_1_8035428_8036978 | -
fatty-acid--CoA ligase (Iso-C17:1) | ATP + CoA + Fatty acid (Iso-C17:1) ⇌ H+ + AMP + PPi + Iso-C17:1 CoA | cytosol | 6.2.1.3 | NZ_CP016211_1_3178765_3177107 or NZ_CP016211_1_8035428_8036978 | -
fatty-acid--CoA ligase (Iso-C14:0) | ATP + CoA + fa1 → AMP + PPi + Iso-C14:0 CoA | cytosol | 6.2.1.3 | NZ_CP016211_1_3178765_3177107 or NZ_CP016211_1_8035428_8036978 | -
fatty-acid--CoA ligase (anteiso-C15:0) | ATP + CoA + fa4 → AMP + PPi + Anteiso-C15:0 CoA | cytosol | 6.2.1.3 | NZ_CP016211_1_3178765_3177107 or NZ_CP016211_1_8035428_8036978 | -
fatty-acid--CoA ligase (Iso-C15:0) | ATP + CoA + fa3 → AMP + PPi + Iso-C15:0 CoA | cytosol | 6.2.1.3 | NZ_CP016211_1_3178765_3177107 or NZ_CP016211_1_8035428_8036978 | -
fatty-acid--CoA ligase (Iso-C16:0) | ATP + CoA + fa6 → AMP + PPi + Iso-C16:0 CoA | cytosol | 6.2.1.3 | NZ_CP016211_1_3178765_3177107 or NZ_CP016211_1_8035428_8036978 | -
fatty-acid--CoA ligase (Iso-C17:0) | ATP + CoA + fa11 → AMP + PPi + Iso-C17:0 CoA | cytosol | 6.2.1.3 | NZ_CP016211_1_3178765_3177107 or NZ_CP016211_1_8035428_8036978 | -
acyl coa transferase (c18:1(c9)) | ATP + CoA + Oleate → H+ + AMP + PPi + cis-octadec-9-enoyl-coa | cytosol | 6.2.1.3 | NZ_CP016211_1_3178765_3177107 or NZ_CP016211_1_8035428_8036978 | -

Genes: NZ_CP016211_1_3178765_3177107, NZ_CP016211_1_8035428_8036978